Organism: Enterocloster bolteae ATCC BAA-613, genome GCF_002234575.2 (Clostridia); 2 of 3 orthologous groups of one pathway present.

- SrkA, Homoserine kinase (COG2334; EC 2.7.1.39): CGC65_RS18925 (WP_002564957.1, 333 aa)
- ThrC, Threonine synthase (COG0498; EC 4.2.3.1): CGC65_RS12690 (WP_227126518.1, 360 aa), CGC65_RS27175 (WP_002566718.1, 498 aa)
Not found in this genome: ThrB (COG0083)

Pathway or system: Threonine biosynthesis.
